KDO(2)-lipid A biosynthesis in Chania multitudinisentens RB-25

Class: Glycolipid biosynthesis. Proteins placed by automatic annotation (unreviewed entries).

Sub-pathway: KDO(2)-lipid A from CMP-3-deoxy-D-manno-octulosonate and lipid IV(A)
Step 3 of 4: Kdo2-lipid IVA acyltransferase (EC 2.3.1.241). Genes: lpxL (Z042_23360, W0LJN7)
  an alpha-Kdo-(2->4)-alpha-Kdo-(2->6)-lipid IVA + a fatty acyl-[ACP] = an alpha-Kdo-(2->4)-alpha-Kdo-(2->6)-(acyl)-lipid IVA + holo-[ACP] [RHEA:69396]
Step 4 of 4: acyl-Kdo2-lipid IVA acyltransferase (EC 2.3.1.243). Genes: lpxM (Z042_00710, W0L7U6)
  an alpha-Kdo-(2->4)-alpha-Kdo-(2->6)-(acyl)-lipid IVA + a fatty acyl-[ACP] = an alpha-Kdo-(2->4)-alpha-Kdo-(2->6)-lipid A + holo-[ACP] [RHEA:69400]

Not placed at a step:
Other members. Genes: acpP (Z042_23460, W0LJR2)
